# Pcdhga3
Organism: Mus musculus (translated from human by orthology)
Identifier: Q91XY5

Regulation collected from pathway and interaction resources:
Pcdhga3 acts on Pcdhga3 [CellChatDB; PMID 32694982, 35253643]
Pcdha2 activates Pcdhga3 [SIGNOR; PMID 16697637]
Pcdha9 (Protocadherin alpha-9) activates Pcdhga3 [SIGNOR; PMID 16697637]
Ar (Androgen receptor) regulates transcription of Pcdhga3 [HTRIdb; PMID 20610535]